Glycolate biosynthesis in Phenylobacterium parvum

Class: Organic acid metabolism. Proteins placed by automatic annotation (unreviewed entries).

Sub-pathway: glycolate from 2-phosphoglycolate
Step 1 of 1: phosphoglycolate phosphatase (EC 3.1.3.18). Genes: gph (HYN04_08905, A0A2Z3HN17)
  2-phosphoglycolate + H2O = glycolate + phosphate [RHEA:14369]
